A KEGG organism pathway
Organism: Malurus melanocephalus (red-backed fairy wren) (Eukaryotes > Animals > Birds > Passeriformes)
Genes are placed on KEGG's reference pathway by orthology. The organism may not use every step.

Reaction sequence 1
1) L-Glutamate => 4-Aminobutanoate. L-Glutamate <=> 4-Aminobutanoate + CO2 (R00261, EC 4.1.1.15). Catalysed by glutamate decarboxylase: GAD1 (130581183), GAD2 (130584224).
2) 4-Aminobutanoate <=> Succinate semialdehyde. 4-Aminobutanoate + 2-Oxoglutarate <=> Succinate semialdehyde + L-Glutamate (R01648, EC 2.6.1.19). Catalysed by 4-aminobutyrate aminotransferase / (S)-3-amino-2-methylpropionate transaminase: ABAT (130582164).
3) Succinate semialdehyde => Succinate. Succinate semialdehyde + NAD+ + H2O <=> Succinate + NADH + H+ (R00713, EC 1.2.1.24). Catalysed by succinate-semialdehyde dehydrogenase: ALDH5A1 (130579706).

Reaction sequence 2 (genes listed for only part of it)
1) Acetyl-CoA <=> Acetoacetyl-CoA. 2 Acetyl-CoA <=> CoA + Acetoacetyl-CoA (R00238, EC 2.3.1.9). Catalysed by acetyl-CoA C-acetyltransferase: ACAT1 (130577266), ACAT2 (130572616).
2) Acetoacetyl-CoA + Acetyl-CoA => (S)-3-Hydroxy-3-methylglutaryl-CoA. (S)-3-Hydroxy-3-methylglutaryl-CoA + CoA <=> Acetyl-CoA + H2O + Acetoacetyl-CoA (R01978, EC 2.3.3.10). Catalysed by hydroxymethylglutaryl-CoA synthase: HMGCS2 (130577441), HMGCS1 (130572800).
3) (S)-3-Hydroxy-3-methylglutaryl-CoA => Acetoacetate + Acetyl-CoA. (S)-3-Hydroxy-3-methylglutaryl-CoA <=> Acetyl-CoA + Acetoacetate (R01360, EC 4.1.3.4). Catalysed by hydroxymethylglutaryl-CoA lyase: HMGCLL1 (130577095), HMGCL (130584024).
4) Acetoacetate <=> (R)-3-Hydroxybutanoate. (R)-3-Hydroxybutanoate + NAD+ <=> Acetoacetate + NADH + H+ (R01361, EC 1.1.1.30). Catalysed by 3-hydroxybutyrate dehydrogenase: BDH1 (130583310), 130583314.
5) From the product of step 3: Acetoacetate => Acetone. Reaction R01366. No gene is listed for this step.

Further reactions
  Acetoacetate <=> Acetoacetyl-CoA. Succinyl-CoA + Acetoacetate <=> Succinate + Acetoacetyl-CoA (R00410, EC 2.8.3.5). Catalysed by 3-oxoacid CoA-transferase: OXCT1 (130572793).
  Acetoacetate => Acetoacetyl-CoA. ATP + Acetoacetate + CoA <=> AMP + Diphosphate + Acetoacetyl-CoA (R01357, EC 6.2.1.16). Catalysed by acetoacetyl-CoA synthetase: AACS (130580983).
  Butanoyl-CoA => Crotonoyl-CoA. Butanoyl-CoA + FAD <=> FADH2 + Crotonoyl-CoA (R01175, EC 1.3.8.1). Catalysed by butyryl-CoA dehydrogenase: ACADS (130578013).
  Butanoic acid => Butanoyl-CoA. ATP + Butanoic acid + CoA <=> AMP + Diphosphate + Butanoyl-CoA (R01176, EC 6.2.1.2). Catalysed by medium-chain acyl-CoA synthetase: 130582214.
  Crotonoyl-CoA <=> (S)-3-Hydroxybutanoyl-CoA. (S)-3-Hydroxybutanoyl-CoA <=> Crotonoyl-CoA + H2O (R03026, EC 4.2.1.17). Catalysed by enoyl-CoA hydratase: ECHS1 (130585745); enoyl-CoA hydratase / 3-hydroxyacyl-CoA dehydrogenase / 3,2-trans-enoyl-CoA isomerase: EHHADH (130581492); enoyl-CoA hydratase / long-chain 3-hydroxyacyl-CoA dehydrogenase: HADHA (130586203).
  (S)-3-Hydroxybutanoyl-CoA <=> Acetoacetyl-CoA. (S)-3-Hydroxybutanoyl-CoA + NAD+ <=> Acetoacetyl-CoA + NADH + H+ (R01975, EC 1.1.1.35). Catalysed by 3-hydroxyacyl-CoA dehydrogenase: HADH (130581144); enoyl-CoA hydratase / 3-hydroxyacyl-CoA dehydrogenase / 3,2-trans-enoyl-CoA isomerase: EHHADH.
  2-Oxoglutarate => 2-Hydroxyglutarate. 2-Hydroxyglutarate + FAD <=> 2-Oxoglutarate + FADH2 (R03534, EC 1.1.99.2). Catalysed by 2-hydroxyglutarate dehydrogenase: L2HGDH (130583787).

Compounds on the reference map, across all species
Pyruvate; Acetyl-CoA; L-Glutamate; 2-Oxoglutarate; Succinate; Succinyl-CoA; Fumarate; Methanol; Butanoyl-CoA; Acetoacetate; Acetone; Succinate semialdehyde; Butanoic acid; Acetoacetyl-CoA; 4-Aminobutanoate; (S)-3-Hydroxy-3-methylglutaryl-CoA; (R)-Malate; Diacetyl; (R)-Acetoin; Crotonoyl-CoA; 4-Hydroxybutanoic acid; (R)-3-Hydroxybutanoate; (S)-3-Hydroxybutanoyl-CoA; Maleic acid; Butanal; (S)-Acetoin; Propan-2-ol; Vinylacetyl-CoA; Glutaconyl-1-CoA; Butanoylphosphate; 2-Hydroxyglutarate; (R,R)-Butane-2,3-diol; (S,S)-Butane-2,3-diol; 2-Hydroxyglutaryl-CoA; (R)-3-Hydroxybutanoyl-CoA; (R)-3-((R)-3-Hydroxybutanoyloxy)butanoate; (S)-2-Acetolactate; 1-Butanol; Poly-beta-hydroxybutyrate; 3-Butynoate; 3-Butyn-1-al; 3-Butyn-1-ol; 4-Hydroxybutyryl-CoA; Methyl acetate; meso-2,3-Butanediol; Propane; Butane

Name of this pathway: Butanoate metabolism - Malurus melanocephalus (red-backed fairy wren)
KEGG pathway mmea00650
Class: Metabolism > Carbohydrate metabolism

Modules complete in this genome
  GABA (gamma-Aminobutyrate) shunt (M00027)

Related pathways
  Glycolysis / Gluconeogenesis; Citrate cycle (TCA cycle); Alanine, aspartate and glutamate metabolism; Arginine and proline metabolism; Pyruvate metabolism; Vitamin B6 metabolism
